Organism: Homo sapiens
Evidence: text mining, prediction, high-throughput screens or automatic expansion of pathway diagrams; not curated as such by hand

Text-mined or predicted regulation:
Transcription factors without a cited paper, each regulates transcription of [this gene product]: CTCF, EGR1, ESR1, RUNX1 [PAZAR, DoRothEA confidence D]; FOS [JASPAR, PAZAR, DoRothEA confidence C]

Intercellular roles and location: intracellular, transmembrane, transmembrane predicted

Target: IQCF1
Identifier: Q8N6M8
Protein name: IQ domain-containing protein F1